RNA processing > RNA 3'-end processing > mRNA polyadenylation > Cleavage Stimulatory Factor (CstF) complex
Oryza sativa Kitaake, MapMan bin assignment (PLAZA 5.0)

Identifier: 16.3.1.3
Parent bin: RNA processing > RNA 3'-end processing > mRNA polyadenylation
Child terms with annotated genes: RNA processing > RNA 3'-end processing > mRNA polyadenylation > Cleavage Stimulatory Factor (CstF) complex > component CstF77/Rna14 (1); RNA processing > RNA 3'-end processing > mRNA polyadenylation > Cleavage Stimulatory Factor (CstF) complex > component CstF64/Rna15 (1); RNA processing > RNA 3'-end processing > mRNA polyadenylation > Cleavage Stimulatory Factor (CstF) complex > component CstF50 (1); RNA processing > RNA 3'-end processing > mRNA polyadenylation > Cleavage Stimulatory Factor (CstF) complex > component ESP1 (1)

RNA processing > RNA 3'-end processing > mRNA polyadenylation > Cleavage Stimulatory Factor (CstF) complex > component CstF77/Rna14 (1):
- OsKitaake12g184400

RNA processing > RNA 3'-end processing > mRNA polyadenylation > Cleavage Stimulatory Factor (CstF) complex > component CstF64/Rna15 (1):
- OsKitaake11g052700

RNA processing > RNA 3'-end processing > mRNA polyadenylation > Cleavage Stimulatory Factor (CstF) complex > component CstF50 (1):
- OsKitaake03g343000

RNA processing > RNA 3'-end processing > mRNA polyadenylation > Cleavage Stimulatory Factor (CstF) complex > component ESP1 (1):
OsKitaake05g224700
